A KEGG organism pathway
Organism: Leadbettera azotonutricia (Prokaryotes > Bacteria > Spirochaetota > Leadbettera)
Derived from the reference map by orthology, which does not show that the pathway is active here.

Reaction sequence 1
Step 1: L-Glutamate => N-Acetyl-L-glutamate. Acetyl-CoA + L-Glutamate <=> CoA + N-Acetyl-L-glutamate (R00259, EC 2.3.1.1). Catalysed by glutamate N-acetyltransferase / amino-acid N-acetyltransferase: argJ (TREAZ_3348); amino-acid N-acetyltransferase: argA (TREAZ_3427); N-acetylglutamate synthase: TREAZ_0755.
Step 2: N-Acetyl-L-glutamate => N-Acetyl-L-glutamate 5-phosphate. ATP + N-Acetyl-L-glutamate <=> ADP + N-Acetyl-L-glutamate 5-phosphate (R02649, EC 2.7.2.8). Catalysed by acetylglutamate kinase: argB (TREAZ_3349).
Step 3: N-Acetyl-L-glutamate 5-phosphate => N-Acetyl-L-glutamate 5-semialdehyde. N-Acetyl-L-glutamate 5-semialdehyde + Orthophosphate + NADP+ <=> N-Acetyl-L-glutamate 5-phosphate + NADPH + H+ (R03443, EC 1.2.1.38). Catalysed by N-acetyl-gamma-glutamyl-phosphate reductase: argC (TREAZ_3347).
Step 4: N-Acetyl-L-glutamate 5-semialdehyde => N-Acetylornithine. N-Acetylornithine + 2-Oxoglutarate <=> N-Acetyl-L-glutamate 5-semialdehyde + L-Glutamate (R02283, EC 2.6.1.11). Catalysed by acetylornithine/N-succinyldiaminopimelate aminotransferase: TREAZ_3350.
Step 5: N-Acetylornithine <=> L-Ornithine. N-Acetylornithine + L-Glutamate <=> L-Ornithine + N-Acetyl-L-glutamate (R02282, EC 2.3.1.35). Catalysed by glutamate N-acetyltransferase / amino-acid N-acetyltransferase: argJ.

Reaction sequence 2 (genes listed for only part of it)
Step 1: L-Glutamate => N-Acetyl-L-glutamate. Reaction R00259 (argJ, argA, TREAZ_0755), as in step 1 of reaction sequence 1.
Step 2: N-Acetyl-L-glutamate => N-Acetyl-L-glutamate 5-phosphate. Reaction R02649 (argB), as in step 2 of reaction sequence 1.
Step 3: N-Acetyl-L-glutamate 5-phosphate => N-Acetyl-L-glutamate 5-semialdehyde. Reaction R03443 (argC), as in step 3 of reaction sequence 1.
Step 4: N-Acetyl-L-glutamate 5-semialdehyde => N-Acetylornithine. Reaction R02283 (TREAZ_3350), as in step 4 of reaction sequence 1.
Step 5: N-Acetylornithine + Carbamoyl phosphate => N-Acetyl-L-citrulline. Reaction R07245. No gene is listed for this step.
Step 6: N-Acetyl-L-citrulline => L-Citrulline. Reaction R09107. No gene is listed for this step.
Step 7: L-Citrulline + L-Aspartate => N-(L-Arginino)succinate. ATP + L-Citrulline + L-Aspartate <=> AMP + Diphosphate + N-(L-Arginino)succinate (R01954, EC 6.3.4.5). Catalysed by argininosuccinate synthase: argG (TREAZ_3360).
Step 8: N-(L-Arginino)succinate => L-Arginine + Fumarate. N-(L-Arginino)succinate <=> Fumarate + L-Arginine (R01086, EC 4.3.2.1). Catalysed by argininosuccinate lyase: argH (TREAZ_3361).

Further reactions
  Ammonia => L-Glutamine. ATP + L-Glutamate + Ammonia <=> ADP + Orthophosphate + L-Glutamine (R00253, EC 6.3.1.2). Catalysed by glutamine synthetase: TREAZ_2961.
  2-Oxoglutarate => L-Glutamate. L-Alanine + 2-Oxoglutarate <=> Pyruvate + L-Glutamate (R00258, EC 2.6.1.2). Catalysed by alanine-synthesizing transaminase: TREAZ_3608.
  2-Oxoglutarate => L-Glutamate. L-Aspartate + 2-Oxoglutarate <=> Oxaloacetate + L-Glutamate (R00355, EC 2.6.1.1). Catalysed by aspartate aminotransferase: TREAZ_0465.

Compounds on the reference map, across all species
CO2; Ammonia; L-Glutamate; 2-Oxoglutarate; L-Aspartate; L-Arginine; L-Glutamine; L-Ornithine; Urea; Fumarate; Carbamoyl phosphate; HCO3-; L-Citrulline; N-Acetylornithine; N-Acetyl-L-glutamate; Urea-1-carboxylate; N-Acetyl-L-glutamate 5-semialdehyde; N-(L-Arginino)succinate; N-Acetyl-L-glutamate 5-phosphate; N-Acetyl-L-citrulline; LysW-L-glutamate; LysW-L-glutamyl 5-phosphate; LysW-L-glutamate 5-semialdehyde; LysW-L-ornithine

The pathway described above: Arginine biosynthesis - Leadbettera azotonutricia
KEGG pathway taz00220
Class: Metabolism > Amino acid metabolism

Modules complete in this genome
  Ornithine biosynthesis, glutamate => ornithine (M00028)

Related pathways
  Citrate cycle (TCA cycle); Pyrimidine metabolism; Alanine, aspartate and glutamate metabolism; Arginine and proline metabolism; D-Amino acid metabolism; Nitrogen metabolism
